Pyrimidine catabolism in Lactobacillus animalis ERR2221327
Subsystem of AGORA2 Lactobacillus animalis ERR2221327, a genome-scale metabolic model of Lactobacillus animalis ERR2221327, version 2.01. It holds 4 reactions and 3 genes.
Reactions are grouped by the subsystem they have in other AGORA2 strains.

1. DCMP Deaminase (DCMPDA), EC 3.5.4.12
   dCMP + H2O + H+ <-> dUMP + Ammonium  (cytoplasm)
   Genes: ERR2221327.contigs.RAST.CDS.1856

2. DUTP Diphosphatase (DUTPDP), EC 3.6.1.-, 3.6.1.23, 3.6.1.9
   dUTP + H2O -> dUMP + H+ + Diphosphate  (cytoplasm)
   Genes: ERR2221327.contigs.RAST.CDS.94

3. Pyrimidine-Nucleoside Phosphorylase (Uracil) (PYNP2r), EC 2.4.2.2, 2.4.2.3
   phosphate + Uridine <-> alpha-D-Ribose 1-phosphate + uracil  (cytoplasm)
   Genes: ERR2221327.contigs.RAST.CDS.290

4. pyrimidine nucleoside phosphorylase cytosine (PYNP1r), EC 2.4.2.2
   cytosine + alpha-D-Ribose 1-phosphate <-> Cytidine + phosphate  (cytoplasm)
   Genes: ERR2221327.contigs.RAST.CDS.290